Organism: Thalassotalea mangrovi. Proteins placed by automatic annotation (unreviewed entries).

Sub-pathway: 2-hydroxy-3-oxobutyl phosphate from D-ribulose 5-phosphate
Step 1 of 1: 3,4-dihydroxy-2-butanone-4-phosphate synthase (EC 4.1.99.12). Genes: ribB (E8M12_11470, A0A4U1B3V1)
  D-ribulose 5-phosphate = (2S)-2-hydroxy-3-oxobutyl phosphate + formate + H(+) [RHEA:18457]

Sub-pathway: 5-amino-6-(D-ribitylamino)uracil from GTP
Step 2 of 4: diaminohydroxyphosphoribosylaminopyrimidine deaminase (EC 3.5.4.26); 5-amino-6-(5-phosphoribosylamino)uracil reductase (EC 1.1.1.193). Genes: ribD (E8M12_11480, A0A4U1B3N6)
  2,5-diamino-6-hydroxy-4-(5-phosphoribosylamino)-pyrimidine + H2O + H(+) = 5-amino-6-(5-phospho-D-ribosylamino)uracil + NH4(+) [RHEA:21868]
  5-amino-6-(5-phospho-D-ribitylamino)uracil + NADP(+) = 5-amino-6-(5-phospho-D-ribosylamino)uracil + NADPH + H(+) [RHEA:17845]

Sub-pathway: riboflavin from 2-hydroxy-3-oxobutyl phosphate and 5-amino-6-(D-ribitylamino)uracil
Step 1 of 2: 6,7-dimethyl-8-ribityllumazine synthase (EC 2.5.1.78). Genes: ribE (E8M12_10060, A0A4U1B4F0)
  (2S)-2-hydroxy-3-oxobutyl phosphate + 5-amino-6-(D-ribitylamino)uracil = 6,7-dimethyl-8-(1-D-ribityl)lumazine + phosphate + 2 H2O + H(+) [RHEA:26152]

Pathway: riboflavin biosynthesis (cofactor biosynthesis) in Thalassotalea mangrovi.
